A KEGG organism pathway
Organism: Diaphorobacter nitroreducens (Prokaryotes > Bacteria > Betaproteobacteria > Diaphorobacter)
Genes are placed on KEGG's reference pathway by orthology. The organism may not use every step.

## Reaction sequence 1
(1) L-Glutamate => N-Acetyl-L-glutamate. Acetyl-CoA + L-Glutamate <=> CoA + N-Acetyl-L-glutamate (R00259, EC 2.3.1.1). Catalysed by glutamate N-acetyltransferase / amino-acid N-acetyltransferase: BA022_10930; amino-acid N-acetyltransferase: BA022_06385.
(2) N-Acetyl-L-glutamate => N-Acetyl-L-glutamate 5-phosphate. ATP + N-Acetyl-L-glutamate <=> ADP + N-Acetyl-L-glutamate 5-phosphate (R02649, EC 2.7.2.8). Catalysed by acetylglutamate kinase: BA022_12030.
(3) N-Acetyl-L-glutamate 5-phosphate => N-Acetyl-L-glutamate 5-semialdehyde. N-Acetyl-L-glutamate 5-semialdehyde + Orthophosphate + NADP+ <=> N-Acetyl-L-glutamate 5-phosphate + NADPH + H+ (R03443, EC 1.2.1.38). Catalysed by N-acetyl-gamma-glutamyl-phosphate reductase: BA022_15420.
(4) N-Acetyl-L-glutamate 5-semialdehyde => N-Acetylornithine. N-Acetylornithine + 2-Oxoglutarate <=> N-Acetyl-L-glutamate 5-semialdehyde + L-Glutamate (R02283, EC 2.6.1.11). Catalysed by acetylornithine/N-succinyldiaminopimelate aminotransferase: BA022_01555, BA022_04390.
(5) N-Acetylornithine <=> L-Ornithine. N-Acetylornithine + L-Glutamate <=> L-Ornithine + N-Acetyl-L-glutamate (R02282, EC 2.3.1.35). Catalysed by glutamate N-acetyltransferase / amino-acid N-acetyltransferase: BA022_10930.

## Reaction sequence 2
(1) Carbamoyl phosphate + L-Ornithine => L-Citrulline. Carbamoyl phosphate + L-Ornithine <=> Orthophosphate + L-Citrulline (R01398, EC 2.1.3.3). Catalysed by ornithine carbamoyltransferase: BA022_01550.
(2) L-Citrulline + L-Aspartate => N-(L-Arginino)succinate. ATP + L-Citrulline + L-Aspartate <=> AMP + Diphosphate + N-(L-Arginino)succinate (R01954, EC 6.3.4.5). Catalysed by argininosuccinate synthase: BA022_02525.
(3) N-(L-Arginino)succinate => L-Arginine + Fumarate. N-(L-Arginino)succinate <=> Fumarate + L-Arginine (R01086, EC 4.3.2.1). Catalysed by argininosuccinate lyase: BA022_00430.

## Further reactions
Ammonia => L-Glutamine. ATP + L-Glutamate + Ammonia <=> ADP + Orthophosphate + L-Glutamine (R00253, EC 6.3.1.2). Catalysed by glutamine synthetase: BA022_09190.
L-Arginine => L-Ornithine + Urea. L-Arginine + H2O <=> L-Ornithine + Urea (R00551, EC 3.5.3.1). Catalysed by arginase: BA022_13695.
L-Glutamate <=> Ammonia. L-Glutamate + NAD+ + H2O <=> 2-Oxoglutarate + Ammonia + NADH + H+ (R00243, EC 1.4.1.3). Catalysed by glutamate dehydrogenase (NAD(P)+): BA022_14170.
L-Glutamate <=> Ammonia. L-Glutamate + NADP+ + H2O <=> 2-Oxoglutarate + Ammonia + NADPH + H+ (R00248, EC 1.4.1.3, 1.4.1.4). Catalysed by glutamate dehydrogenase (NAD(P)+): BA022_14170; glutamate dehydrogenase (NADP+): BA022_10325.
2-Oxoglutarate => L-Glutamate. L-Alanine + 2-Oxoglutarate <=> Pyruvate + L-Glutamate (R00258, EC 2.6.1.2). Catalysed by alanine-synthesizing transaminase: BA022_00960.
2-Oxoglutarate => L-Glutamate. L-Aspartate + 2-Oxoglutarate <=> Oxaloacetate + L-Glutamate (R00355, EC 2.6.1.1). Catalysed by aspartate aminotransferase: BA022_14370.

Name of this pathway: Arginine biosynthesis - Diaphorobacter nitroreducens
KEGG pathway dpy00220
Class: Metabolism > Amino acid metabolism

## Modules complete in this genome
Ornithine biosynthesis, glutamate => ornithine (M00028)
Arginine biosynthesis, ornithine => arginine (M00844)
